Organism: Calamus simplicifolius
Source: MapMan bin assignment (PLAZA 5.0)

Genes assigned to this bin (5):
CALSI_Maker00020579, CALSI_Maker00033125, CALSI_Maker00035987, CALSI_Maker00043374, CALSI_Maker00044464

MapMan bin: External stimuli response > temperature > heat response > transcriptional regulator (HsfA1)
Identifier: 26.4.2.1
Parent bin: External stimuli response > temperature > heat response
